L-leucine biosynthesis in Hyphomicrobium nitrativorans NL23

Class: Amino-acid biosynthesis. Proteins placed by automatic annotation (unreviewed entries).

Sub-pathway: L-leucine from 3-methyl-2-oxobutanoate
Step 1 of 4: 2-isopropylmalate synthase (EC 2.3.3.13). Genes: leuA (W911_13400, V5SE63)
  3-methyl-2-oxobutanoate + acetyl-CoA + H2O = (2S)-2-isopropylmalate + CoA + H(+) [RHEA:21524]
Step 2 of 4: 3-isopropylmalate dehydratase (EC 4.2.1.33). Genes: leuC (W911_05660, V5SD60), leuD (W911_05680, V5SDH8)
  (2R,3S)-3-isopropylmalate = (2S)-2-isopropylmalate [RHEA:32287]
Step 3 of 4: 3-isopropylmalate dehydrogenase (EC 1.1.1.85). Genes: leuB (W911_01955, V5S9Y9)
  (2R,3S)-3-isopropylmalate + NAD(+) = 4-methyl-2-oxopentanoate + CO2 + NADH [RHEA:32271]
Step 4 of 4: branched-chain-amino-acid transaminase (EC 2.6.1.42). Genes: ilvE (W911_17095, V5SGQ3)
  L-leucine + 2-oxoglutarate = 4-methyl-2-oxopentanoate + L-glutamate [RHEA:18321]
  L-valine + 2-oxoglutarate = 3-methyl-2-oxobutanoate + L-glutamate [RHEA:24813]
  L-isoleucine + 2-oxoglutarate = (S)-3-methyl-2-oxopentanoate + L-glutamate [RHEA:24801]
